Alanine biosynthesis III

Organism: Brassica rapa
Source: Plant Reactome R-BRA-1119319; GO: alanine biosynthetic process (GO:0006523)

Inferred computationally, by protein orthology, from the curated rice pathway; names of forms and residue numbers follow that pathway's proteins.

Parent pathway: Amino acid biosynthesis

Steps:

(1) Conversion of L-Cys to L-Ala
Inputs: a protein L-cysteine + L-Cys
Outputs: L-Ala + a protein-S-sulfanylcysteine
Takes place in: mitochondrial matrix
Catalysed by: A09p010060.1_BraROA, cysteine desulfurase activity (EC 2.8.1.7)
Where:
  L-Cys = L-cysteine zwitterion
  L-Ala = L-alanine zwitterion

Genes (1): A09p010060.1_BraROA